Malonyl-CoA biosynthesis in Lachancea nothofagi CBS 11611

Class: Lipid metabolism. Proteins placed by automatic annotation (unreviewed entries).

Sub-pathway: malonyl-CoA from acetyl-CoA
Step 1 of 1: biotin carboxylase (EC 6.3.4.14); acetyl-CoA carboxylase (EC 6.4.1.2). Genes: LANO_0A02190G (A0A1G4INC5)
  N(6)-biotinyl-L-lysyl-[protein] + hydrogencarbonate + ATP = N(6)-carboxybiotinyl-L-lysyl-[protein] + ADP + phosphate + H(+) [RHEA:13501]
  hydrogencarbonate + acetyl-CoA + ATP = malonyl-CoA + ADP + phosphate + H(+) [RHEA:11308]
